IMP biosynthesis via de novo pathway in Peptoanaerobacter stomatis

Class: Purine metabolism. Proteins placed by automatic annotation (unreviewed entries).

Sub-pathway: IMP from 5-formamido-1-(5-phospho-D-ribosyl)imidazole-4-carboxamide
Step 1 of 1: IMP cyclohydrolase (EC 3.5.4.10); phosphoribosylaminoimidazolecarboxamide formyltransferase (EC 2.1.2.3). Genes: purH (HMPREF1143_1944, J6H5A8)
  IMP + H2O = 5-formamido-1-(5-phospho-D-ribosyl)imidazole-4-carboxamide [RHEA:18445]
  (6R)-10-formyltetrahydrofolate + 5-amino-1-(5-phospho-beta-D-ribosyl)imidazole-4-carboxamide = 5-formamido-1-(5-phospho-D-ribosyl)imidazole-4-carboxamide + (6S)-5,6,7,8-tetrahydrofolate [RHEA:22192]

Sub-pathway: N(1)-(5-phospho-D-ribosyl)glycinamide from 5-phospho-alpha-D-ribose 1-diphosphate
Step 1 of 2: amidophosphoribosyltransferase (EC 2.4.2.14). Genes: purF (HMPREF1143_1941, J6H5C7)
  5-phospho-beta-D-ribosylamine + L-glutamate + diphosphate = 5-phospho-alpha-D-ribose 1-diphosphate + L-glutamine + H2O [RHEA:14905]
Step 2 of 2: phosphoribosylamine--glycine ligase (EC 6.3.4.13). Genes: purD (HMPREF1143_1945, J4W2Y4)
  5-phospho-beta-D-ribosylamine + glycine + ATP = N(1)-(5-phospho-beta-D-ribosyl)glycinamide + ADP + phosphate + H(+) [RHEA:17453]

Sub-pathway: N(2)-formyl-N(1)-(5-phospho-D-ribosyl)glycinamide from N(1)-(5-phospho-D-ribosyl)glycinamide (10-formyl THF route)
Step 1 of 1: phosphoribosylglycinamide formyltransferase 1 (EC 2.1.2.2). Genes: purN (HMPREF1143_1943, J5WAE7)
  N(1)-(5-phospho-beta-D-ribosyl)glycinamide + (6R)-10-formyltetrahydrofolate = N(2)-formyl-N(1)-(5-phospho-beta-D-ribosyl)glycinamide + (6S)-5,6,7,8-tetrahydrofolate + H(+) [RHEA:15053]

Sub-pathway: 5-amino-1-(5-phospho-D-ribosyl)imidazole from N(2)-formyl-N(1)-(5-phospho-D-ribosyl)glycinamide
Step 2 of 2: phosphoribosylformylglycinamidine cyclo-ligase (EC 6.3.3.1). Genes: purM (HMPREF1143_1942, J4W2W8)
  2-formamido-N(1)-(5-O-phospho-beta-D-ribosyl)acetamidine + ATP = 5-amino-1-(5-phospho-beta-D-ribosyl)imidazole + ADP + phosphate + H(+) [RHEA:23032]

Sub-pathway: 5-amino-1-(5-phospho-D-ribosyl)imidazole-4-carboxylate from 5-amino-1-(5-phospho-D-ribosyl)imidazole (N5-CAIR route)
Step 2 of 2: 5-(carboxyamino)imidazole ribonucleotide mutase (EC 5.4.99.18). Genes: purE (HMPREF1143_1940, J6H594)
  5-carboxyamino-1-(5-phospho-D-ribosyl)imidazole + H(+) = 5-amino-1-(5-phospho-D-ribosyl)imidazole-4-carboxylate [RHEA:13193]

Sub-pathway: 5-amino-1-(5-phospho-D-ribosyl)imidazole-4-carboxamide from 5-amino-1-(5-phospho-D-ribosyl)imidazole-4-carboxylate
Step 1 of 2: phosphoribosylaminoimidazolesuccinocarboxamide synthase (EC 6.3.2.6). Genes: purC (HMPREF1143_1946, J5WAB8)
  5-amino-1-(5-phospho-D-ribosyl)imidazole-4-carboxylate + L-aspartate + ATP = (2S)-2-[5-amino-1-(5-phospho-beta-D-ribosyl)imidazole-4-carboxamido]succinate + ADP + phosphate + 2 H(+) [RHEA:22628]
